Organism: Ehrlichia muris AS145. Proteins placed by automatic annotation (unreviewed entries).

Member: tRNA-guanosine(34) preQ1 transglycosylase (EC 2.4.2.29). Genes: tgt (EMUR_03030, V9R933)
  7-aminomethyl-7-carbaguanine + guanosine(34) in tRNA = 7-aminomethyl-7-carbaguanosine(34) in tRNA + guanine [RHEA:24104]

Pathway: tRNA-queuosine biosynthesis (trna modification) in Ehrlichia muris AS145.
